AMP biosynthesis via de novo pathway in Bradyrhizobium ivorense

Class: Purine metabolism. Proteins placed by automatic annotation (unreviewed entries).

Sub-pathway: AMP from IMP
Step 1 of 2: adenylosuccinate synthase (EC 6.3.4.4). Genes: purA_2 (CI1B_28170, A0A508T5K6), purA_1 (CI1B_26250, A0A508T6A3)
  IMP + L-aspartate + GTP = N(6)-(1,2-dicarboxyethyl)-AMP + GDP + phosphate + 2 H(+) [RHEA:15753]
Step 2 of 2: adenylosuccinate lyase (EC 4.3.2.2). Genes: purB (CI1B_29050, A0A508T955)
  (2S)-2-[5-amino-1-(5-phospho-beta-D-ribosyl)imidazole-4-carboxamido]succinate = 5-amino-1-(5-phospho-beta-D-ribosyl)imidazole-4-carboxamide + fumarate [RHEA:23920]
  N(6)-(1,2-dicarboxyethyl)-AMP = fumarate + AMP [RHEA:16853]
